Organism: Secale cereale
Source: MapMan bin assignment (PLAZA 5.0)

Genes assigned to this bin (4):
GWHGASIY029812, GWHGASIY029815, GWHGASIY029763, GWHGASIY029886

MapMan bin: Protein modification > lipidation > glycophosphatidylinositol (GPI) anchor addition > GPI pre-assembly > phosphoethanolamine transferase-II (PIG-F)
Identifier: 18.3.4.1.7
Parent bin: Protein modification > lipidation > glycophosphatidylinositol (GPI) anchor addition > GPI pre-assembly
